Organism: Chimaeribacter coloradensis. Proteins placed by automatic annotation (unreviewed entries).

Member: glutathione gamma-glutamate hydrolase (EC 3.4.19.13); gamma-glutamyltransferase (EC 2.3.2.2). Genes: ggt (CYR32_03280, A0A2N5EAV9)
  an S-substituted glutathione + H2O = an S-substituted L-cysteinylglycine + L-glutamate [RHEA:59468]
  an N-terminal (5-L-glutamyl)-[peptide] + an alpha-amino acid = 5-L-glutamyl amino acid + an N-terminal L-alpha-aminoacyl-[peptide] [RHEA:23904]
  glutathione + H2O = L-cysteinylglycine + L-glutamate [RHEA:28807]

Pathway: glutathione metabolism (sulfur metabolism) in Chimaeribacter coloradensis.
